# External stimuli response > damage > Pep-elicitor peptide receptor kinase (PEPR)

Organism: Triticum dicoccoides
Source: MapMan bin assignment (PLAZA 5.0)

Genes assigned to this bin (3):
- LOC119340929 (receptor-like protein kinase)
- LOC119338455 (receptor-like protein kinase)
- LOC119329658 (receptor-like protein kinase)

Identifier: 26.8.2
Parent bin: External stimuli response > damage
